Organism: Kangiella geojedonensis. Proteins placed by automatic annotation (unreviewed entries).

Sub-pathway: pyridoxine 5'-phosphate from D-erythrose 4-phosphate
Step 2 of 5: 4-phosphoerythronate dehydrogenase (EC 1.1.1.290). Genes: pdxB (TQ33_0790, A0A0F6RBP7)
  4-phospho-D-erythronate + NAD(+) = (R)-3-hydroxy-2-oxo-4-phosphooxybutanoate + NADH + H(+) [RHEA:18829]
Step 3 of 5: phosphoserine transaminase (EC 2.6.1.52). Genes: serC (TQ33_1431, A0A0F6TQX5)
  O-phospho-L-serine + 2-oxoglutarate = 3-phosphooxypyruvate + L-glutamate [RHEA:14329]
  4-(phosphooxy)-L-threonine + 2-oxoglutarate = (R)-3-hydroxy-2-oxo-4-phosphooxybutanoate + L-glutamate [RHEA:16573]
Step 4 of 5: 4-hydroxythreonine-4-phosphate dehydrogenase (EC 1.1.1.262). Genes: pdxA (TQ33_0380, A0A0F6TPW8)
  4-(phosphooxy)-L-threonine + NAD(+) = 3-amino-2-oxopropyl phosphate + CO2 + NADH [RHEA:32275]
Step 5 of 5: pyridoxine 5'-phosphate synthase (EC 2.6.99.2). Genes: pdxJ (TQ33_1623, A0A0F6RD30)
  3-amino-2-oxopropyl phosphate + 1-deoxy-D-xylulose 5-phosphate = pyridoxine 5'-phosphate + phosphate + 2 H2O + H(+) [RHEA:15265]

Pathway: pyridoxine 5'-phosphate biosynthesis (cofactor biosynthesis) in Kangiella geojedonensis.
